Organism: Oryza alta
Source: MapMan bin assignment (PLAZA 5.0)

Genes assigned to this bin (2):
- GWHGAZTO051091
- GWHGAZTO097542

MapMan bin: Carbohydrate metabolism > plastidial glycolysis > enolase
Identifier: 3.12.7
Parent bin: Carbohydrate metabolism > plastidial glycolysis
